Organism: Zea mays
Source: MapMan bin assignment (PLAZA 5.0)

Outer ring (14):
LOC103625902, LOC103645598, LOC103639534, LOC100272594, LOC118476916, Zm00001eb142020, Zm00001eb047720, LOC100501287, LOC100384809, LOC100283675, LOC100381924, IDP351, LOC100383460, LOC100286267

Inner ring (7):
LOC100279848, LOC100502198, LOC103626805, LOC103632918, LOC103639423, Zm00001eb026650, Zm00001eb235300

Linker subcomplex (2):
- LOC100272301 (uncharacterized LOC100272301)
- LOC103634826 (nuclear pore complex protein NUP93A)

Transmembrane ring (7):
- LOC100278395 (uncharacterized LOC100278395)
- LOC100384390 (uncharacterized LOC100384390)
- LOC103628806 (uncharacterized LOC103628806)
- LOC103638765 (uncharacterized LOC103638765)
- Zm00001eb027130
- Zm00001eb119700
- Zm00001eb150600

Basket (5):
LOC100193455, LOC100272797, LOC100273971, LOC100284246, Zm00001eb060090

Central subcomplex (8):
- LOC100382780 (uncharacterized LOC100382780)
- LOC100285840 (MPPN domain containing protein)
- Zm00001eb293750
- LOC100276495 (uncharacterized LOC100276495)
- LOC100282882 (nucleoporin p58/p45)
- LOC101202711 (Nuclear pore complex protein NUP98A)
- LOC100194061 (nucleoporin p58/p45)
- LOC100216910 (Nuclear pore complex protein NUP35)

Cytoplasmic filaments (5):
LOC100276843, LOC100281505, Zm00001eb135660, Zm00001eb202920, Zm00001eb411990

MapMan bin: Protein translocation > nucleus > nucleocytoplasmic transport > nuclear pore complex (NPC)
Identifier: 23.5.1.1
Parent bin: Protein translocation > nucleus > nucleocytoplasmic transport
Child terms with annotated genes: Protein translocation > nucleus > nucleocytoplasmic transport > nuclear pore complex (NPC) > outer ring (14); Protein translocation > nucleus > nucleocytoplasmic transport > nuclear pore complex (NPC) > inner ring (7); Protein translocation > nucleus > nucleocytoplasmic transport > nuclear pore complex (NPC) > linker subcomplex (2); Protein translocation > nucleus > nucleocytoplasmic transport > nuclear pore complex (NPC) > transmembrane ring (7); Protein translocation > nucleus > nucleocytoplasmic transport > nuclear pore complex (NPC) > nuclear basket (5); Protein translocation > nucleus > nucleocytoplasmic transport > nuclear pore complex (NPC) > central subcomplex (8); Protein translocation > nucleus > nucleocytoplasmic transport > nuclear pore complex (NPC) > cytoplasmic filaments (5)
